EMBL GEMs Pseudooceanicola flagellatus CGMCC 1 12644: genome-scale metabolic model of Pseudooceanicola flagellatus CGMCC 1 12644
Built automatically with CarveMe from the RefSeq genome (Machado et al. 2018, PMID 30192979).

The model has 1734 reactions, 1241 metabolites and 923 genes. Metabolites by compartment: cytosol 880, periplasm 196, extracellular space 165.
The model file names no subsystems; reactions are grouped by the subsystem or pathway that their identifiers have in BiGG, VMH, KEGG or MetaCyc, so a group may be only a fragment of its pathway.

Subsystems (reactions, genes):
- Exchange and demand reactions: 165, 0
- Cofactor and Prosthetic Group Biosynthesis: 131, 119
- Glycerophospholipid metabolism: 124, 17
- Cell Envelope Biosynthesis: 123, 45
- Transport, Inner Membrane: 112, 84
- Alternate Carbon Metabolism: 97, 101
- Nucleotide Salvage Pathway: 96, 50
- Transport, Outer Membrane Porin: 80, 3
- Membrane Lipid Metabolism: 59, 33
- Transport: 58, 84
- Inorganic Ion Transport and Metabolism: 42, 31
- Arginine and proline metabolism: 41, 37
- Murein Recycling: 29, 23
- Transport, extracellular: 26, 16
- Transport, Outer Membrane: 22, 6
- Oxidative Phosphorylation: 21, 25
- Glycolysis / Gluconeogenesis: 21, 31
- Purine and Pyrimidine Biosynthesis: 20, 21
- Valine, leucine, and isoleucine metabolism: 19, 23
- Tyrosine, Tryptophan, and Phenylalanine Metabolism: 19, 28
- Reactions with no subsystem: 17, 13
- Lysine metabolism: 16, 10
- Methionine Metabolism: 15, 14
- Threonine and Lysine Metabolism: 14, 19
- PHAs Metabolism: 14, 1
- Pentose phosphate pathway: 13, 13
- Folate Metabolism: 13, 13
- Glycine and Serine Metabolism: 12, 16
- Histidine metabolism: 12, 14
- Pyruvate metabolism: 11, 11
- Citric Acid Cycle: 11, 15
- Alanine and Aspartate Metabolism: 11, 15
- Lipopolysaccharide Biosynthesis / Recycling: 11, 11
- Murein Biosynthesis: 11, 9
- Aromatic Compounds Degradation, B Ketoadipate pathway: 10, 10
- Cysteine Metabolism: 10, 17
- Carbohydrates and related molecules: 10, 12
- Amino acids and related molecules: 10, 7
- Amino Acid Metabolism: 9, 6
- 4 hydroxyphenylacetate catabolism: 7, 8
- Tyrosine metabolism: 7, 6
- Central Metabolism: 7, 10
- Nucleotides and nucleic acids: 6, 5
- Lipids: 6, 5
- Nitrogen metabolism: 6, 8
- Glutamate metabolism: 6, 11
- Anaplerotic Reactions: 6, 8
- Methylglyoxal Metabolism: 5, 8
- Valine, leucine and isoleucine degradation: 5, 2
- NAD Metabolism: 5, 4
- Butanoate metabolism: 4, 4
- Redox Metabolism: 4, 4
- Sulfur metabolism: 4, 2
- Pyrimidine metabolism: 4, 3
- Glyoxylate and dicarboxylate metabolism: 4, 6
- Glycine, serine, alanine, and threonine metabolism: 4, 4
- Fatty Acid Degradation: 3, 6
- Vitamins and Cofactor Biosynthesis: 3, 3
- Propanoate metabolism: 3, 2
- Nucleotide Metabolism: 3, 3
- TCA cycle: 3, 7
- Glycerolipid metabolism: 3, 4
- Other Amino Acid Metabolism: 3, 3
- Pyrimidine catabolism: 3, 2
- Polyprenyl Metabolism: 3, 2
- Fatty acid activation: 3, 4
- Fructose and mannose metabolism: 3, 3
- Phosphate and sulfur: 3, 1
- Fatty acid synthesis: 3, 2
- Pentose and glucuronate interconversions: 3, 2
- Aromatic Acid Breakdown: 2, 4
- Nucleotides: 2, 2
- Purine metabolism: 2, 2
- Glycine, serine and threonine metabolism: 2, 2
- Alternate Carbon and Nitrogen source, Amines and Polyamines Metabolism: 2, 3
- Aromatic Compound degradation: 2, 0
- Glycerolipid Synthesis: 2, 1
- Folate biosynthesis: 2, 1
- Riboflavin metabolism: 2, 3
- Putative Transporters: 2, 0
- Galactose metabolism: 2, 0
- Glyoxylate Metabolism: 2, 2
- Glutathione metabolism: 2, 3
- Energy Metabolism: 2, 2
- Biomass and maintenance functions: 2, 2
- Gluconeogenesis: 2, 3
- Phenylalanine metabolism: 2, 1
- Respiration: 2, 2
- Benzoate degradation: 1, 2
- Carbohydrate Metabolism: 1, 0
- Pyruvate Met: 1, 1
- Purine metabolism (De novo): 1, 2
- Stickland Reaction: 1, 1
- Other function: 1, 1
- Methane metabolism: 1, 6
- Wood Ljungadhl Pathway: 1, 1
- Membrane bioenergetics: 1, 0
- Photosynthesis: 1, 0
- Glycolysis: 1, 2
- One carbon pool by folate: 1, 2
- Membrane Metabolism: 1, 0
- Fatty acid elongation: 1, 2
- Channel-type facilitator: 1, 5
- Starch and sucrose metabolism: 1, 1
- Inositol phosphate metabolism: 1, 0
- 1 2 Propanediol Catabolism: 1, 1
- Inositol Metabolism: 1, 1
- Other: 1, 0
- Vitamin B6 metabolism: 1, 1
- Pyridoxine Metabolism: 1, 1
- Secondary transporters: 1, 0
- Cofactor Metabolism: 1, 1
- Alanine, aspartate and glutamate metabolism: 1, 2
- Oxidoreduction of electron transfer metabolites: 1, 1
- SUCC transport: 1, 1
- Cofactor and Prosthetic Group Metabolism: 1, 3
- ATP-driven transport: 1, 5
- Thiamine metabolism: 1, 1
- Tryptophan metabolism: 1, 6

Biomass reaction Biomass reaction: 0.000215957 10-Formyltetrahydrofolate + 0.497466 L-Alanine + 0.000215957 S-Adenosyl-L-methionine + 0.286451 L-Arginine + 0.233442 L-Asparagine + 0.233442 L-Aspartate + 52.4155 ATP + 0.00504062 Calcium + 0.00504062 Chloride + 0.000557809 Coenzyme A + 9.68419e-05 Co2+ + 0.129292 CTP + 0.000686609 Cu2+ + 0.0886878 L-Cysteine + 0.0253397 DATP + 0.0261638 DCTP + 0.0261638 DGTP + 0.0253397 DTTP + 0.000215957 Flavin adenine dinucleotide oxidized + 0.00650293 Fe2+ + 0.00756142 Fe3+ + 0.254849 L-Glutamine + 0.254849 L-Glutamate + 0.59329 Glycine + 0.208303 GTP + 47.0666 H2O + 0.0917461 L-Histidine + 0.281354 L-Isoleucine + 0.189029 Potassium + 0.436303 L-Leucine + 0.332324 L-Lysine + 0.148832 L-Methionine + 0.00840103 Magnesium + 0.000215957 5,10-Methylenetetrahydrofolate + 0.000669178 Mn2+ + 9.68419e-05 Menaquinol 8 + 0.00177318 Nicotinamide adenine dinucleotide + 0.000432883 Nicotinamide adenine dinucleotide phosphate + 0.179414 L-Phenylalanine + 0.214074 L-Proline + 0.000215957 Pyridoxal 5'-phosphate + 0.000215957 Riboflavin + 0.208977 L-Serine + 0.004201 Sulfate + 0.000215957 5,6,7,8-Tetrahydrofolate + 0.000215957 Thiamine diphosphate + 0.245675 L-Threonine + 0.0550478 L-Tryptophan + 0.133541 L-Tyrosine + 0.0968419 Undecaprenyl-diphospho-N-acetylmuramoyl-(N-acetylglucosamine)-L-ala-D-glu-meso-2,6-diaminopimeloyl-D-ala-D-ala + 0.139553 UTP + 0.409798 L-Valine + 0.000330231 Zinc => 52.2462 ADP + 52.2462 H+ + 52.242 Phosphate + 0.749462 Diphosphate